# Protein homeostasis > proteolysis > cysteine-type peptidase activities > C50-class protease separase (AESP)

Organism: Saccharum spontaneum
Source: MapMan bin assignment (PLAZA 5.0)

Genes assigned to this bin (7):
- Sspon.08G0027830-1D
- Sspon.08G0001390-1A
- Sspon.04G0002590-1P
- Sspon.04G0002600-1A
- Sspon.04G0002590-1A
- Sspon.04G0002590-2D
- Sspon.08G0001390-2D

Identifier: 19.4.1.6
Parent bin: Protein homeostasis > proteolysis > cysteine-type peptidase activities
